Coenzyme metabolism > tetrapyrrole biosynthesis > siroheme biosynthesis > uroporphyrinogen III methyltransferase
Manihot esculenta, MapMan bin assignment (MapMan store resource 540)

Identifier: 7.12.3.1
Parent bin: Coenzyme metabolism > tetrapyrrole biosynthesis > siroheme biosynthesis

Genes assigned to this bin (2):
- LOC110619777 (S-adenosyl-L-methionine-dependent uroporphyrinogen III methyltransferase, chloroplastic)
- LOC110624361 (S-adenosyl-L-methionine-dependent uroporphyrinogen III methyltransferase, chloroplastic)
